Glycogen biosynthesis in Domibacillus aminovorans

Class: Glycan biosynthesis. Proteins placed by automatic annotation (unreviewed entries).

Member: glucose-1-phosphate adenylyltransferase (EC 2.7.7.27). Genes: glgC (AWH49_02795, A0A177L615), glgC (AWH49_07770, A0A177LB97)
  alpha-D-glucose 1-phosphate + ATP + H(+) = ADP-alpha-D-glucose + diphosphate [RHEA:12120]
Member: starch synthase (EC 2.4.1.21). Genes: glgA (AWH49_07780, A0A177LAQ2)
  [(1->4)-alpha-D-glucosyl](n) + ADP-alpha-D-glucose = [(1->4)-alpha-D-glucosyl](n+1) + ADP + H(+) [RHEA:18189]
Other members. Genes: glgB (AWH49_07765, A0A177LD74)
